Pathway: Phenylalanine metabolism - Amborella trichopoda
KEGG pathway atr00360
Organism: Amborella trichopoda (Eukaryotes > Plants > Basal angiosperms > Amborella family)
Derived from the reference map by orthology, which does not show that the pathway is active here.
Class: Metabolism > Amino acid metabolism

Reactions:
  5-Carboxy-2-pentenoyl-CoA => (3S)-3-Hydroxyadipyl-CoA. 5-Carboxy-2-pentenoyl-CoA + H2O <=> (3S)-3-Hydroxyadipyl-CoA (R06942, EC 4.2.1.17). Catalysed by enoyl-CoA hydratase: ECHIA (18431271).
  (3S)-3-Hydroxyadipyl-CoA => 3-Oxoadipyl-CoA. (3S)-3-Hydroxyadipyl-CoA + NAD+ <=> 3-Oxoadipyl-CoA + NADH + H+ (R06941, EC 1.1.1.157). Catalysed by 3-hydroxybutyryl-CoA dehydrogenase: 18445036.
  Phenylpyruvate <=> L-Phenylalanine. L-Phenylalanine + 2-Oxoglutarate <=> Phenylpyruvate + L-Glutamate (R00694, EC 2.6.1.1, 2.6.1.5, 2.6.1.9). Catalysed by aspartate aminotransferase, chloroplastic: ASP5 (18438519); tyrosine aminotransferase: 18425344; histidinol-phosphate aminotransferase: 18441054; aspartate aminotransferase, cytoplasmic: 18426621; aspartate aminotransferase, mitochondrial: ASP1 (18426336); bifunctional aspartate aminotransferase and glutamate/aspartate-prephenate aminotransferase: AAT (18422116).
  Phenylpyruvate => 2-Hydroxyphenylacetate. Phenylpyruvate + Oxygen <=> 2-Hydroxyphenylacetate + CO2 (R01372, EC 1.13.11.27). Catalysed by 4-hydroxyphenylpyruvate dioxygenase: PDS1 (18443154).
  Phenylpyruvate <=> 2-Hydroxy-3-phenylpropenoate (R01378, EC 5.3.2.1). Catalysed by phenylpyruvate tautomerase: 18440677.
  2-Phenylacetamide => Phenylacetic acid. 2-Phenylacetamide + H2O <=> Phenylacetic acid + Ammonia (R02540, EC 3.5.1.4). Catalysed by amidase: 110007882, 110007883, AMI1 (18440530), 18441708, 18441733.
  L-Phenylalanine => trans-Cinnamate. L-Phenylalanine <=> trans-Cinnamate + Ammonia (R00697, EC 4.3.1.24). Catalysed by phenylalanine ammonia-lyase: 18439368, 18439369, 18439372, 18443160, 18995827.
  L-Phenylalanine => Phenethylamine. L-Phenylalanine <=> Phenethylamine + CO2 (R00699, EC 4.1.1.28). Catalysed by aromatic-L-amino-acid/L-tryptophan decarboxylase: 18427198, 18427200, AAS (18444147).
  Phenethylamine <=> Phenylacetaldehyde. Phenethylamine + Oxygen + H2O <=> Phenylacetaldehyde + Ammonia + Hydrogen peroxide (R02613, EC 1.4.3.21). Catalysed by primary-amine oxidase: 18435143, 18447660.
